Selenocysteinyl-tRNA(Sec) biosynthesis in Lanius ludovicianus

Class: Aminoacyl-tRNA biosynthesis. Proteins placed by automatic annotation (unreviewed entries).

Sub-pathway: selenocysteinyl-tRNA(Sec) from L-seryl-tRNA(Sec) (archaeal/eukaryal route)
Step 2 of 2: O-phospho-L-seryl-tRNA(Sec):L-selenocysteinyl-tRNA synthase (EC 2.9.1.2). Genes: Sepsecs (LANLUD_R02354, A0A7K5RRQ3)
  O-phospho-L-seryl-tRNA(Sec) + selenophosphate + H2O = L-selenocysteinyl-tRNA(Sec) + 2 phosphate [RHEA:25041]
